L-leucine biosynthesis in Christensenella hongkongensis

Class: Amino-acid biosynthesis. Proteins placed by automatic annotation (unreviewed entries).

Sub-pathway: L-leucine from 3-methyl-2-oxobutanoate
Step 1 of 4: 2-isopropylmalate synthase (EC 2.3.3.13). Genes: leuA (CHK_2112, A0A0M2NC51)
  3-methyl-2-oxobutanoate + acetyl-CoA + H2O = (2S)-2-isopropylmalate + CoA + H(+) [RHEA:21524]
Step 2 of 4: 3-isopropylmalate dehydratase (EC 4.2.1.33). Genes: leuC (CHK_2114, A0A0M2NGI1), leuD (CHK_2115, A0A0M2NI04)
  (2R,3S)-3-isopropylmalate = (2S)-2-isopropylmalate [RHEA:32287]
Step 3 of 4: 3-isopropylmalate dehydrogenase (EC 1.1.1.85). Genes: leuB (CHK_2415, A0A0M2NIU0)
  (2R,3S)-3-isopropylmalate + NAD(+) = 4-methyl-2-oxopentanoate + CO2 + NADH [RHEA:32271]
Step 4 of 4: branched-chain-amino-acid transaminase (EC 2.6.1.42). Genes: CHK_3133 (A0A0M2NH03)
  L-isoleucine + 2-oxoglutarate = (S)-3-methyl-2-oxopentanoate + L-glutamate [RHEA:24801]
  L-valine + 2-oxoglutarate = 3-methyl-2-oxobutanoate + L-glutamate [RHEA:24813]
  L-leucine + 2-oxoglutarate = 4-methyl-2-oxopentanoate + L-glutamate [RHEA:18321]
